Providencia alcalifaciens 2019-04-28369-1-2
===========================================

Carbohydrate-active enzymes of this genome, by CAZy family (locus or protein name [GenBank protein]).
Taxonomy ID: 126385
Lineage: cellular organisms; Bacteria; Pseudomonadati; Pseudomonadota; Gammaproteobacteria; Enterobacterales; Morganellaceae; Providencia
Glycoside Hydrolases (GH) in 23 proteins; GlycosylTransferases (GT) in 32 proteins; Carbohydrate Esterases (CE) in 2 proteins; Auxiliary Activitys (AA) in 1 proteins; Carbohydrate-Binding Modules (CBM) in 5 proteins

GH3 (1): NVI2019_PLFLNFOB_01545 (NagZ) [CAG9417586.1]
GH13 (1): NVI2019_PLFLNFOB_03479 (MalL) [CAG9432549.1]
GH23 (5): NVI2019_PLFLNFOB_02910 (MltC) [CAG9428163.1]; NVI2019_PLFLNFOB_01209 (MltF) [CAG9414992.1]; NVI2019_PLFLNFOB_02208 (EmtA) [CAG9422814.1]; NVI2019_PLFLNFOB_00604 (SlT) [CAG9410224.1]; NVI2019_PLFLNFOB_03921 [CAG9435540.1]
GH23+CBM50+CBM50 (1): NVI2019_PLFLNFOB_03036 (MltD) [CAG9429142.1]
GH24 (4): NVI2019_PLFLNFOB_01131 [CAG9414376.1]; NVI2019_PLFLNFOB_02462 [CAG9424751.1]; NVI2019_PLFLNFOB_01590 [CAG9417949.1]; NVI2019_PLFLNFOB_04051 [CAG9436650.1]
GH32 (1): NVI2019_PLFLNFOB_03425 (SacA) [CAG9432173.1]
GH73 (1): NVI2019_PLFLNFOB_02317 (FlgJ) [CAG9423655.1]
GH102 (1): NVI2019_PLFLNFOB_03166 (MltA) [CAG9430181.1]
GH103 (1): NVI2019_PLFLNFOB_01996 [CAG9421167.1]
GHnc (5): NVI2019_PLFLNFOB_00442 [CAG9408976.1]; NVI2019_PLFLNFOB_04206 [CAG9437452.1]; NVI2019_PLFLNFOB_04107 (fragment) [CAG9436902.1]; NVI2019_PLFLNFOB_04119 [CAG9436969.1]; NVI2019_PLFLNFOB_01537 (MltG) [CAG9417523.1]
GT2 (3): NVI2019_PLFLNFOB_00561 [CAG9409899.1]; NVI2019_PLFLNFOB_02191 (ArnC) [CAG9422681.1]; NVI2019_PLFLNFOB_03812 (TuaG) [CAG9434482.1]
GT4 (2): NVI2019_PLFLNFOB_03838 (RfaG) [CAG9434612.1]; NVI2019_PLFLNFOB_03810 (MshA) [CAG9434472.1]
GT5 (1): NVI2019_PLFLNFOB_03483 (GlgA) [CAG9432577.1]
GT8 (1): NVI2019_PLFLNFOB_03836 [CAG9434602.1]
GT9 (3): NVI2019_PLFLNFOB_03829 (RfaC) [CAG9434567.1]; NVI2019_PLFLNFOB_03828 (RfaF) [CAG9434562.1]; NVI2019_PLFLNFOB_03839 (RfaQ) [CAG9434617.1]
GT19 (1): NVI2019_PLFLNFOB_00753 (LpxB) [CAG9411412.1]
GT26 (1): NVI2019_PLFLNFOB_03663 (WecG) [CAG9433713.1]
GT28 (1): NVI2019_PLFLNFOB_00996 (MurG) [CAG9413302.1]
GT30 (1): NVI2019_PLFLNFOB_03831 (WaaA) [CAG9434577.1]
GT35 (1): NVI2019_PLFLNFOB_03484 (MalP) [CAG9432584.1]
GT44 (3): NVI2019_PLFLNFOB_04226 [CAG9437534.1]; NVI2019_PLFLNFOB_03958 (fragment) [CAG9435796.1]; NVI2019_PLFLNFOB_04043 [CAG9436611.1]
GT44+GT44 (1): NVI2019_PLFLNFOB_03890 [CAG9435337.1]
GT51 (4): NVI2019_PLFLNFOB_01239 (PbpC) [CAG9415232.1]; NVI2019_PLFLNFOB_03283 (MtgA) [CAG9431081.1]; NVI2019_PLFLNFOB_00082 (MrcA) [CAG9406300.1]; NVI2019_PLFLNFOB_00850 (MrcB) [CAG9412158.1]
GT56 (2): NVI2019_PLFLNFOB_03808 (Wecf_2) [CAG9434463.1]; NVI2019_PLFLNFOB_03665 (Wecf_1) [CAG9433725.1]
GT83 (3): NVI2019_PLFLNFOB_02188 (Arnt_3) [CAG9422657.1]; NVI2019_PLFLNFOB_00452 (Arnt_1) [CAG9409059.1]; NVI2019_PLFLNFOB_03882 (Arnt_4) [CAG9435286.1]
GT119 (2): NVI2019_PLFLNFOB_02809 (MrdB) [CAG9427439.1]; NVI2019_PLFLNFOB_00995 (FtsW) [CAG9413294.1]
GT120 (1): NVI2019_PLFLNFOB_03664 (WzyE) [CAG9433719.1]
GT121 (1): NVI2019_PLFLNFOB_03835 [CAG9434597.1]
CE9 (1): NVI2019_PLFLNFOB_02774 (NagA) [CAG9427210.1]
CE11 (1): NVI2019_PLFLNFOB_01002 (LpxC) [CAG9413352.1]
AA10 (1): NVI2019_PLFLNFOB_01877 (GbpA) [CAG9420234.1]
CBM48+GH13 (2): NVI2019_PLFLNFOB_03480 (GlgB) [CAG9432556.1]; NVI2019_PLFLNFOB_03481 (GlgX) [CAG9432563.1]
CBM50 (2): NVI2019_PLFLNFOB_02026 (MepM) [CAG9421391.1]; NVI2019_PLFLNFOB_00793 (NlpD) [CAG9411707.1]